Path2Models BMID000000141403: Carbon fixation in photosynthetic organisms
Organism: Burkholderia ambifaria (strain MC40-6)
20 reactions and 44 genes.
The model assigns no subsystems; reactions are grouped by the KEGG pathway of their KEGG reaction, so a group may be only a fragment of its pathway. Arrows are two-way because the pipeline did not curate directions.

reaction | equation | compartment | EC | gene rule | PMID
MNXR2184_i: D-fructose-1,6-bisphosphate D-glyceraldehyde-3-phosphate-lyase (glycerone-phosphate-forming) | D-fructofuranose 1,6-bisphosphate(4-) ⇌ D-glyceraldehyde 3-phosphate + glycerone phosphate | intracellular | 4.1.2.13 | BamMC406_2546 or MetaCyc_GH38_5153_MONOMER or MetaCyc_GH38_2616_MONOMER | -
MNXR2549_i: D-glyceraldehyde-3-phosphate:NAD+ oxidoreductase (phosphorylating) | H(+) + NADH(2-) + 3-phosphonato-D-glyceroyl phosphate(4-) ⇌ D-glyceraldehyde 3-phosphate + NAD(+) + phosphate | intracellular | 1.2.1.12, 1.2.1.13, 1.2.1.59 | BamMC406_0563 or MetaCyc_GH38_584_MONOMER | -
MNXR5115_i: D-glyceraldehyde-3-phosphate aldose-ketose-isomerase | glycerone phosphate ⇌ D-glyceraldehyde 3-phosphate | intracellular | 5.3.1.1 | BamMC406_2168 or MetaCyc_GH38_2234_MONOMER | -
MNXR56324_i: Sedoheptulose-7-phosphate:D-glyceraldehyde-3-phosphate glycolaldehyde transferase | sedoheptulose 7-phosphate(2-) + D-glyceraldehyde 3-phosphate ⇌ D-xylulose 5-phosphate(2-) + D-ribose 5-phosphate | intracellular | 2.2.1.1 | BamMC406_0562 or BamMC406_2287 or BamMC406_2288 or BamMC406_4663 or BamMC406_4664 or BamMC406_4930 or BamMC406_4931 or MetaCyc_GH38_583_MONOMER | -
MNXR55894_i: D-ribose-5-phosphate aldose-ketose-isomerase | D-ribulose 5-phosphate(2-) ⇌ D-ribose 5-phosphate | intracellular | 5.3.1.20, 5.3.1.6 | BamMC406_1471 or MetaCyc_GH38_1514_MONOMER | -
MNXR4653_i: D-Ribulose-5-phosphate 3-epimerase | D-xylulose 5-phosphate(2-) ⇌ D-ribulose 5-phosphate(2-) | intracellular | 5.1.3.1 | BamMC406_0465 or MetaCyc_GH38_480_MONOMER | -
MNXR35646_i: D-Fructose 6-phosphate:D-glyceraldehyde-3-phosphate glycolaldehyde transferase | D-xylulose 5-phosphate(2-) + D-erythrose 4-phosphate(2-) ⇌ D-glyceraldehyde 3-phosphate + beta-D-fructofuranose 6-phosphate(2-) | intracellular | 2.2.1.1 | BamMC406_0562 or BamMC406_2287 or BamMC406_2288 or BamMC406_4663 or BamMC406_4664 or BamMC406_4930 or BamMC406_4931 or MetaCyc_GH38_583_MONOMER | -
MNXR2550_i: D-glyceraldehyde-3-phosphate:NADP+ oxidoreductase (phosphorylating) | H(+) + 3-phosphonato-D-glyceroyl phosphate(4-) + NADPH ⇌ NADP(+) + D-glyceraldehyde 3-phosphate + phosphate | intracellular | 1.2.1.13, 1.2.1.59 | BamMC406_0563 | -
MNXR3471_i: (S)-Malate:NADP+ oxidoreductase(oxaloacetate-decarboxylating) | CO(2) + pyruvate + NADPH ⇌ NADP(+) + (S)-malate | intracellular | 1.1.1.38, 1.1.1.39, 1.1.1.40, 4.1.1.3 | BamMC406_0245 or BamMC406_0556 or BamMC406_4982 or MetaCyc_GH38_3901_MONOMER or MetaCyc_GH38_4105_MONOMER or MetaCyc_GH38_4719_MONOMER or MetaCyc_GH38_5060_MONOMER or MetaCyc_GH38_251_MONOMER or MetaCyc_GH38_577_MONOMER | -
MNXR3464_i: (S)-malate:NAD+ oxidoreductase | H(+) + NADH(2-) + oxaloacetate ⇌ NAD(+) + (S)-malate | intracellular | 1.1.1.299, 1.1.1.37, 1.1.1.38 | BamMC406_3825 or BamMC406_4642 or MetaCyc_GH38_1942_MONOMER | -
MNXR3470_i: (S)-malate:NAD+ oxidoreductase (decarboxylating) | NAD(+) + (S)-malate ⇌ NADH(2-) + CO(2) + pyruvate | intracellular | 1.1.1.38, 1.1.1.39, 1.1.1.40, 4.1.1.3 | BamMC406_0245 or BamMC406_0556 or BamMC406_4982 or MetaCyc_GH38_3901_MONOMER or MetaCyc_GH38_4105_MONOMER or MetaCyc_GH38_4719_MONOMER | -
MNXR4381_i: phosphate:oxaloacetate carboxy-lyase (adding phosphate;phosphoenolpyruvate-forming) | H(+) + oxaloacetate + phosphate ⇌ CO(2) + H2O + phosphoenolpyruvate | intracellular | 4.1.1.31 | BamMC406_2335 or BamMC406_4337 | -
MNXR4589_i: 3-phospho-D-glycerate carboxy-lyase (dimerizing; D-ribulose-1,5-bisphosphate-forming) | 2 H(+) + 2 3-phospho-D-glycerate ⇌ D-ribulose 1,5-bisphosphate(4-) + CO(2) + H2O | intracellular | 4.1.1.39 | BamMC406_5257 | -
MNXR4383_i: ATP:oxaloacetate carboxy-lyase (transphosphorylating;phosphoenolpyruvate-forming) | CO(2) + ADP + phosphoenolpyruvate ⇌ ATP + oxaloacetate | intracellular | 4.1.1.49 | BamMC406_2335 or BamMC406_4337 | -
MNXR3468_i: (S)-malate:NADP+ oxidoreductase | H(+) + oxaloacetate + NADPH ⇌ NADP(+) + (S)-malate | intracellular | 1.1.1.299, 1.1.1.82 | BamMC406_3825 or BamMC406_4642 or MetaCyc_GH38_3901_MONOMER or MetaCyc_GH38_4105_MONOMER or MetaCyc_GH38_4719_MONOMER | -
MNXR32641_i: L-Aspartate:2-oxoglutarate aminotransferase | oxaloacetate + L-glutamate ⇌ 2-oxoglutarate + L-aspartate(1-) | intracellular | 2.6.1.1 | BamMC406_1765 or MetaCyc_GH38_1457_MONOMER or MetaCyc_GH38_4310_MONOMER or MetaCyc_GH38_2134_MONOMER | -
MNXR32635_i: L-Alanine:2-oxoglutarate aminotransferase | pyruvate + L-glutamate ⇌ 2-oxoglutarate + L-alanine zwitterion | intracellular | 2.6.1.2 | BamMC406_1765 or BamMC406_4118 | -
MNXR39683_i: D-Fructose-1,6-bisphosphate 1-phosphohydrolase | H2O + D-fructofuranose 1,6-bisphosphate(4-) ⇌ beta-D-fructofuranose 6-phosphate(2-) + phosphate | intracellular | 3.1.3.11 | BamMC406_0889 or BamMC406_6213 or MetaCyc_GH38_919_MONOMER | -
MNXR2186_i: Sedoheptulose 1,7-bisphosphate D-glyceraldehyde-3-phosphate-lyase | D-erythrose 4-phosphate(2-) + glycerone phosphate ⇌ sedoheptulose 1,7-bisphosphate(4-) | intracellular | 4.1.2.-, 4.1.2.13 | BamMC406_2546 | -
MNXR4189_i: ATP:3-phospho-D-glycerate 1-phosphotransferase | 3-phosphonato-D-glyceroyl phosphate(4-) + ADP ⇌ 3-phospho-D-glycerate + ATP | intracellular | 2.7.2.3 | BamMC406_2548 or MetaCyc_GH38_2618_MONOMER | -

Genes: BamMC406_2546, MetaCyc_GH38_5153_MONOMER, MetaCyc_GH38_2616_MONOMER, BamMC406_0563, MetaCyc_GH38_584_MONOMER, BamMC406_2168, MetaCyc_GH38_2234_MONOMER, BamMC406_0889, BamMC406_6213, MetaCyc_GH38_919_MONOMER, BamMC406_2548, MetaCyc_GH38_2618_MONOMER, BamMC406_3825, BamMC406_4642, MetaCyc_GH38_1942_MONOMER, BamMC406_0562, BamMC406_2287, BamMC406_2288, BamMC406_4663, BamMC406_4664, BamMC406_4930, BamMC406_4931, MetaCyc_GH38_583_MONOMER, BamMC406_1471, MetaCyc_GH38_1514_MONOMER, BamMC406_0465, MetaCyc_GH38_480_MONOMER, BamMC406_1765, BamMC406_4118, BamMC406_2335, BamMC406_4337, BamMC406_0245, BamMC406_0556, BamMC406_4982, MetaCyc_GH38_3901_MONOMER, MetaCyc_GH38_4105_MONOMER, MetaCyc_GH38_4719_MONOMER, MetaCyc_GH38_5060_MONOMER, MetaCyc_GH38_251_MONOMER, MetaCyc_GH38_577_MONOMER, BamMC406_5257, MetaCyc_GH38_1457_MONOMER, MetaCyc_GH38_4310_MONOMER, MetaCyc_GH38_2134_MONOMER